GDP-L-fucose biosynthesis via de novo pathway in Trinickia symbiotica

Class: Nucleotide-sugar biosynthesis. Proteins placed by automatic annotation (unreviewed entries).

Sub-pathway: GDP-L-fucose from GDP-alpha-D-mannose
Step 2 of 2: GDP-L-fucose synthase (EC 1.1.1.271). Genes: fcl (C0Z20_17995, A0A2N7X1E6), fcl (C0Z20_10010, A0A2N7X671)
  GDP-beta-L-fucose + NADP(+) = GDP-4-dehydro-alpha-D-rhamnose + NADPH + H(+) [RHEA:18885]
